Dimethylallyl diphosphate biosynthesis in Dryobates pubescens

Class: Isoprenoid biosynthesis. Proteins placed by automatic annotation (unreviewed entries).

Sub-pathway: dimethylallyl diphosphate from isopentenyl diphosphate
Step 1 of 1: isopentenyl-diphosphate Delta-isomerase (EC 5.3.3.2). Genes: N307_01994 (A0A093H3R2)
  isopentenyl diphosphate = dimethylallyl diphosphate [RHEA:23284]
